RAS processing

Organism: Schizosaccharomyces pombe
Source: Reactome R-SPO-9648002

Inferred computationally, by protein orthology, from the curated human pathway; names of forms and residue numbers follow that pathway's proteins.

Parent pathway: RAF/MAP kinase cascade

Evidence (PubMed): 21779505, 29311131

Steps (the source gives no order):

Step 1: FNTB inhibitors bind FNTA:FNTB
Inputs: FNTA:FNTB + FNTB inhibitors
Outputs: FNTA:FNTB:FTase inhibitors
Takes place in: cytosol
Where:
  FNTA:FNTB = complex of cwp1, FNTB (cpp1)
  FNTB inhibitors = any of tipifarnib, lonafarnib, BMS-214662, FTI 276, L-739,750, L-778123, LB42908
  tipifarnib = tipifarnib [Guide to Pharmacology:8025]
  lonafarnib = lonafarnib [Guide to Pharmacology:8024]
  BMS-214662 = BMS-214662 [Guide to Pharmacology:8026]
  FTI 276 = FTI 276 [Guide to Pharmacology:6531]
  L-739,750 = L-739,750 [Guide to Pharmacology:8030]
  L-778123 = L-778123 [PubChem Compound:216453]
  LB42908 = LB42908 [Guide to Pharmacology:8028]
  FNTA:FNTB:FTase inhibitors = complex of FNTA:FNTB, FNTB inhibitors
Evidence (PubMed): 11120601, 9810004, 27396271, 21779505, 11196150, 9822558, 32877642

Step 2: Palmostatin B binds RAS depalmitoylases
Inputs: LYPLA1 dimer + Palmostatin B
Outputs: Palmostatin B:LYPLA1 dimer, ABHD17A,B,C
Takes place in: cytosol
Where:
  LYPLA1 dimer = complex of 2 Homologues of LYPLA1
  Homologues of LYPLA1 = any of LYPLA1 (SPAC9G1.08c), LYPLA1 (SPAC8E11.04c)
  Palmostatin B = Palmostatin B [PubChem Compound:45100481]
  Palmostatin B:LYPLA1 dimer, ABHD17A,B,C = complex of LYPLA1 dimer, Palmostatin B
Evidence (PubMed): 20418879, 26701913, 28630138, 22144181, 21905185, 26771141, 21905186

Members (4): SPAC8E11.04c, SPAC9G1.08c, cpp1, cwp1